# Vesicle trafficking > post-Golgi trafficking > clathrin coated vesicle (CCV) machinery > TPLATE cargo co-adaptor complex > component TWD40

Organism: Triticum turgidum
Source: MapMan bin assignment (PLAZA 5.0)

Genes assigned to this bin (4):
TRITD3Av1G157000, TRITD4Av1G261390, TRITD3Bv1G137860, TRITD7Av1G001550

Identifier: 22.3.1.7.4
Parent bin: Vesicle trafficking > post-Golgi trafficking > clathrin coated vesicle (CCV) machinery > TPLATE cargo co-adaptor complex
